Acetyl-CoA biosynthesis in Proteus myxofaciens ATCC 19692

Class: Metabolic intermediate biosynthesis. Proteins placed by automatic annotation (unreviewed entries).

Sub-pathway: acetyl-CoA from acetate
Step 1 of 2: acetate kinase (EC 2.7.2.1). Genes: ackA (M983_0597, A0A198GHJ0)
  acetate + ATP = acetyl phosphate + ADP [RHEA:11352]
Step 2 of 2: phosphate acetyltransferase (EC 2.3.1.8). Genes: M983_0598 (A0A198GE04)
  acetyl-CoA + phosphate = acetyl phosphate + CoA [RHEA:19521]
